Riboflavin metabolism in Streptacidiphilus oryzae TH49
Subsystem of EMBL GEMs Streptacidiphilus oryzae TH49, a genome-scale metabolic model of Streptacidiphilus oryzae TH49. It holds 3 reactions and 3 genes.
The model file names no subsystems; reactions are grouped by the subsystem or pathway that their identifiers have in BiGG, VMH, KEGG or MetaCyc, so a group may be only a fragment of its pathway.

1. ACP1 FMN, EC 3.1.3.2
   FMN + H2O → Phosphate + Riboflavin  (cytosol)
   Genes: WP_084703976.1

2. GTP cyclohydrolase II
   GTP + 3 H2O → Formate + 2 H+ + Diphosphate + 2 5 Diamino 6 hydroxy 4 5 phosphoribosylamino pyrimidine  (cytosol)
   Genes: WP_037570716.1

3. Diaminohydroxyphosphoribosylaminopyrimidine deaminase
   H+ + H2O + 2 5 Diamino 6 hydroxy 4 5 phosphoribosylamino pyrimidine → 5-Amino-6-(5'-phosphoribosylamino)uracil + Ammonium  (cytosol)
   Genes: WP_084704601.1

Genes: WP_084703976.1, WP_084704601.1, WP_037570716.1